Organism: [Collinsella] massiliensis. Proteins placed by automatic annotation (unreviewed entries).

Sub-pathway: 4-amino-2-methyl-5-diphosphomethylpyrimidine from 5-amino-1-(5-phospho-D-ribosyl)imidazole
Step 2 of 3: hydroxymethylpyrimidine kinase (EC 2.7.1.49); phosphooxymethylpyrimidine kinase (EC 2.7.4.7). Genes: B5G02_05205 (A0A1Y3XSR8)
  4-amino-5-hydroxymethyl-2-methylpyrimidine + ATP = 4-amino-2-methyl-5-(phosphooxymethyl)pyrimidine + ADP + H(+) [RHEA:23096]
  4-amino-2-methyl-5-(phosphooxymethyl)pyrimidine + ATP = 4-amino-2-methyl-5-(diphosphooxymethyl)pyrimidine + ADP [RHEA:19893]

Sub-pathway: 4-methyl-5-(2-phosphoethyl)-thiazole from 5-(2-hydroxyethyl)-4-methylthiazole
Step 1 of 1: hydroxyethylthiazole kinase (EC 2.7.1.50). Genes: thiM (B5G02_01860, A0A1Y3Y2B8)
  5-(2-hydroxyethyl)-4-methylthiazole + ATP = 4-methyl-5-(2-phosphooxyethyl)-thiazole + ADP + H(+) [RHEA:24212]

Sub-pathway: thiamine phosphate from 4-amino-2-methyl-5-diphosphomethylpyrimidine and 4-methyl-5-(2-phosphoethyl)-thiazole
Step 1 of 1: thiamine phosphate synthase (EC 2.5.1.3). Genes: thiE (B5G02_01850, A0A1Y3Y213)
  4-methyl-5-(2-phosphooxyethyl)-thiazole + 4-amino-2-methyl-5-(diphosphooxymethyl)pyrimidine + H(+) = thiamine phosphate + diphosphate [RHEA:22328]
  2-(2-carboxy-4-methylthiazol-5-yl)ethyl phosphate + 4-amino-2-methyl-5-(diphosphooxymethyl)pyrimidine + 2 H(+) = thiamine phosphate + CO2 + diphosphate [RHEA:47848]
  2-[(2R,5Z)-2-carboxy-4-methylthiazol-5(2H)-ylidene]ethyl phosphate + 4-amino-2-methyl-5-(diphosphooxymethyl)pyrimidine + 2 H(+) = thiamine phosphate + CO2 + diphosphate [RHEA:47844]

Not placed at a step:
Member: tRNA uracil 4-sulfurtransferase (EC 2.8.1.4). Genes: thiI (B5G02_03060, A0A1Y3Y142)
  [ThiI sulfur-carrier protein]-S-sulfanyl-L-cysteine + a uridine in tRNA + 2 reduced [2Fe-2S]-[ferredoxin] + ATP + H(+) = [ThiI sulfur-carrier protein]-L-cysteine + a 4-thiouridine in tRNA + 2 oxidized [2Fe-2S]-[ferredoxin] + AMP + diphosphate [RHEA:24176]
  [ThiS sulfur-carrier protein]-C-terminal Gly-Gly-AMP + S-sulfanyl-L-cysteinyl-[cysteine desulfurase] + AH2 = [ThiS sulfur-carrier protein]-C-terminal-Gly-aminoethanethioate + L-cysteinyl-[cysteine desulfurase] + A + AMP + 2 H(+) [RHEA:43340]

Pathway: thiamine diphosphate biosynthesis (cofactor biosynthesis) in [Collinsella] massiliensis.
